# Acidovorax sp. M2(2025)

Carbohydrate-active enzymes of this genome, by CAZy family (locus or protein name [GenBank protein]).
Taxonomy ID: 3411355
Lineage: cellular organisms; Bacteria; Pseudomonadati; Pseudomonadota; Betaproteobacteria; Burkholderiales; Comamonadaceae; Acidovorax; unclassified Acidovorax
Glycoside Hydrolases (GH) in 24 proteins; GlycosylTransferases (GT) in 40 proteins; Carbohydrate Esterases (CE) in 2 proteins; Carbohydrate-Binding Modules (CBM) in 8 proteins

GH3
  ACOYR3_16975 (NagZ) [XQW09645.1]
GH13
  ACOYR3_01390 [XQW10949.1]
  ACOYR3_01385 (TreS) [XQW10948.1]
GH18
  ACOYR3_21020 [XQW10425.1]
  ACOYR3_21730 [XQW10560.1]
GH23
  ACOYR3_20175 [XQW10260.1]
  ACOYR3_15515 [XQW09368.1]
  ACOYR3_20540 [XQW10332.1]
  ACOYR3_06065 [XQW11840.1]
  ACOYR3_16165 [XQW09487.1]
GH23+CBM50
  ACOYR3_15170 [XQW09306.1]
GH24
  ACOYR3_11885 [XQW08685.1]
GH73
  ACOYR3_04290 (FlgJ) [XQW11503.1]
GH77+GH13
  ACOYR3_05225 (TreY) [XQW11678.1]
GH102
  ACOYR3_00310 [XQW10741.1]
GH103
  ACOYR3_12020 [XQW08709.1]
  ACOYR3_08150 (MltB) [XQW12863.1]
GH135
  ACOYR3_07505 [XQW12110.1]
GH186
  ACOYR3_19055 [XQW10046.1]
GHnc
  ACOYR3_00970 (fragment) [XQW10868.1]
GT2
  ACOYR3_19060 (MdoH) [XQW10047.1]
  ACOYR3_16945 [XQW09639.1]
  ACOYR3_12960 [XQW08889.1]
  ACOYR3_12985 [XQW08894.1]
  ACOYR3_20215 [XQW10268.1]
  ACOYR3_16650 [XQW09582.1]
  ACOYR3_02130 [XQW11088.1]
  ACOYR3_20295 [XQW10284.1]
  ACOYR3_18435 [XQW09928.1]
  ACOYR3_10820 [XQW12731.1]
  ACOYR3_17960 [XQW09834.1]
  ACOYR3_16440 [XQW09542.1]
  ACOYR3_02930 [XQW11238.1]
GT4
  ACOYR3_16940 [XQW09638.1]
  ACOYR3_20210 [XQW10267.1]
  ACOYR3_02140 [XQW11090.1]
  ACOYR3_20300 [XQW10285.1]
  ACOYR3_09505 [XQW12488.1]
  ACOYR3_15315 [XQW09333.1]
GT4+GT2
  ACOYR3_05545 [XQW11741.1]
GT4+GT4
  ACOYR3_05525 [XQW11737.1]
GT19
  ACOYR3_15400 (LpxB) (fragment) [XQW12915.1]
GT20
  ACOYR3_20615 (OtsA) [XQW10347.1]
GT28
  ACOYR3_19575 (MurG) [XQW10147.1]
GT30
  ACOYR3_12420 [XQW08787.1]
GT41
  ACOYR3_03130 [XQW11277.1]
  ACOYR3_03150 [XQW11281.1]
GT51
  ACOYR3_05670 [XQW11766.1]
  ACOYR3_12840 [XQW08866.1]
  ACOYR3_17245 (PbpC) [XQW09697.1]
  ACOYR3_19230 (MtgA) [XQW10081.1]
GT104
  ACOYR3_10005 (EarP) [XQW12581.1]
GT107
  ACOYR3_03770 [XQW11402.1]
GT119
  ACOYR3_19195 (RodA) [XQW10074.1]
  ACOYR3_19580 (FtsW) [XQW10148.1]
GT121
  ACOYR3_02135 [XQW11089.1]
GT139
  ACOYR3_17970 [XQW09836.1]
GTnc
  ACOYR3_17990 [XQW09840.1]
GTnc+GTnc
  ACOYR3_18415 [XQW09924.1]
CE4
  ACOYR3_06830 (PuuE) [XQW11986.1]
CE11
  ACOYR3_19540 (LpxC) [XQW10140.1]
CBM48+GH13
  ACOYR3_05235 (GlgX) [XQW11680.1]
  ACOYR3_05230 (TreZ) [XQW11679.1]
  ACOYR3_01395 (GlgB) [XQW10950.1]
CBM50
  ACOYR3_17950 [XQW12931.1]
  ACOYR3_15845 [XQW09425.1]
  ACOYR3_00245 [XQW10729.1]
  ACOYR3_20350 (LysM) [XQW10295.1]